# amyotrophic neuralgia

Organism: Mus musculus
Source: Rat Genome Database disease ontology annotations
Evidence codes: ISO sequence orthology

A brachial plexus neuropathy that is characterized by acute, recurrent episodes of brachial plexus neuropathy with muscle weakness and atrophy preceded by severe pain in the affected arm, and that has material basis in heterozygous mutation in the SEPT9 gene on chromosome 17q25.

Genes annotated directly (1):
- Septin9 (septin 9): ISO from ClinVar PMID:16186812

Identifier: DOID:10383
Synonyms: amyotrophic neuralgias; hereditary neuralgic amyotrophies; hereditary neuralgic amyotrophy; hereditary neuralgic amyotrophy (HNA); neuralgic amyotrophies; neuralgic amyotrophy
Parent terms: is a autosomal dominant disease; is a brachial plexus neuropathy; is a Neuralgia
